Organism: Metarhizium acridum CQMa 102. Proteins placed by automatic annotation (unreviewed entries).

Member: diacylglycerol O-acyltransferase (EC 2.3.1.20). Genes: MAC_04591 (E9E3Z3)
  an acyl-CoA + a 1,2-diacyl-sn-glycerol = a triacyl-sn-glycerol + CoA [RHEA:10868]

Pathway: triacylglycerol biosynthesis (glycerolipid metabolism) in Metarhizium acridum CQMa 102.
